Pantothenate and CoA biosynthesis - Cinclus cinclus (white-throated dipper)
KEGG pathway ccic00770
Organism: Cinclus cinclus (white-throated dipper) (Eukaryotes > Animals > Birds > Passeriformes)
The steps and any description are KEGG's general ones. This genome's genes are matched to them by orthology.
Only part of this genome's gene assignments is listed here.
Class: Metabolism > Metabolism of cofactors and vitamins

[Coenzyme A biosynthesis, pantothenate => CoA (module M00120, complete in this genome)]
1. Pantothenate => D-4'-Phosphopantothenate. ATP + Pantothenate <=> ADP + D-4'-Phosphopantothenate (R03018, EC 2.7.1.33). Catalysed by type II pantothenate kinase: PANK2 (134044655), PANK1 (134045956), PANK3 (134049506).
2. D-4'-Phosphopantothenate => (R)-4'-Phosphopantothenoyl-L-cysteine. ATP + D-4'-Phosphopantothenate + L-Cysteine <=> AMP + Diphosphate + (R)-4'-Phosphopantothenoyl-L-cysteine (R04230, EC 6.3.2.51). Catalysed by phosphopantothenate---cysteine ligase (ATP): PPCS (134052858).
3. (R)-4'-Phosphopantothenoyl-L-cysteine => Pantetheine 4'-phosphate. (R)-4'-Phosphopantothenoyl-L-cysteine <=> Pantetheine 4'-phosphate + CO2 (R03269, EC 4.1.1.36). Catalysed by phosphopantothenoylcysteine decarboxylase: PPCDC (134049153).
4. Pantetheine 4'-phosphate <=> Dephospho-CoA. ATP + Pantetheine 4'-phosphate <=> Diphosphate + Dephospho-CoA (R03035, EC 2.7.7.3). Catalysed by phosphopantetheine adenylyltransferase / dephospho-CoA kinase: COASY (134053026).
5. Dephospho-CoA => CoA. ATP + Dephospho-CoA <=> ADP + CoA (R00130, EC 2.7.1.24). Catalysed by phosphopantetheine adenylyltransferase / dephospho-CoA kinase: COASY.

[Pyrimidine degradation, uracil => beta-alanine, thymine => 3-aminoisobutanoate (module M00046, complete in this genome)]
1. Uracil <=> 5,6-Dihydrouracil. 5,6-Dihydrouracil + NADP+ <=> Uracil + NADPH + H+ (R00978, EC 1.3.1.2). Catalysed by dihydropyrimidine dehydrogenase (NADP+): DPYD (134047002).
2. 5,6-Dihydrouracil => 3-Ureidopropionate. 5,6-Dihydrouracil + H2O <=> 3-Ureidopropionate (R02269, EC 3.5.2.2). Catalysed by dihydropyrimidinase: DPYS (134050344).
3. 3-Ureidopropionate => beta-Alanine. 3-Ureidopropionate + H2O <=> beta-Alanine + CO2 + Ammonia (R00905, EC 3.5.1.6). Catalysed by beta-ureidopropionase: UPB1 (134050844).
4. New starting compound: Thymine => (R)-5,6-Dihydrothymine. (R)-5,6-Dihydrothymine + NADP+ <=> Thymine + NADPH + H+ (R01415, EC 1.3.1.2). Catalysed by dihydropyrimidine dehydrogenase (NADP+): DPYD.
5. (R)-5,6-Dihydrothymine => (R)-3-Ureidoisobutyrate. (R)-5,6-Dihydrothymine + H2O <=> (R)-3-Ureidoisobutyrate (R03055, EC 3.5.2.2). Catalysed by dihydropyrimidinase: DPYS.
6. (R)-3-Ureidoisobutyrate => (R)-3-Amino-2-methylpropanoate. (R)-3-Ureidoisobutyrate + H2O <=> (R)-3-Amino-2-methylpropanoate + CO2 + Ammonia (R04666, EC 3.5.1.6). Catalysed by beta-ureidopropionase: UPB1.

[Further reactions]
* L-Valine <=> 3-Methyl-2-oxobutanoic acid. L-Valine + 2-Oxoglutarate <=> 3-Methyl-2-oxobutanoic acid + L-Glutamate (R01214, EC 2.6.1.42). Catalysed by branched-chain amino acid aminotransferase: BCAT1 (134042931), 134056040.
* L-Aspartate => beta-Alanine. L-Aspartate <=> beta-Alanine + CO2 (R00489, EC 4.1.1.11). Catalysed by sulfinoalanine decarboxylase / aspartate 1-decarboxylase: GADL1 (134046208), CSAD (134054993).
* 3-Aminopropanal => beta-Alanine. 3-Aminopropanal + NAD+ + H2O <=> beta-Alanine + NADH + H+ (R00904, EC 1.2.1.3). Catalysed by aldehyde dehydrogenase (NAD+): ALDH2 (134051139), 134052421, 134052422, ALDH16A1 (134056081).
* Pantetheine 4'-phosphate <=> Dephospho-CoA. Dephospho-CoA + H2O <=> Pantetheine 4'-phosphate + AMP (R03036, EC 3.6.1.9). Catalysed by ectonucleotide pyrophosphatase/phosphodiesterase family member 1/3: ENPP1 (134041821), ENPP3 (134041822).
* CoA + Apo-[acyl-carrier protein] => Acyl-carrier protein + Adenosine 3',5'-bisphosphate. CoA + Apo-[acyl-carrier protein] <=> Adenosine 3',5'-bisphosphate + Acyl-carrier protein (R01625, EC 2.7.8.-). Catalysed by 4'-phosphopantetheinyl transferase: AASDHPPT (134057656).
* Pantetheine => Pantetheine 4'-phosphate. ATP + Pantetheine <=> ADP + Pantetheine 4'-phosphate (R02971, EC 2.7.1.33). Catalysed by type II pantothenate kinase: PANK2, PANK1, PANK3.
* Pantetheine => Pantothenate. Pantetheine + H2O <=> Pantothenate + Cysteamine (R02973, EC 3.5.1.92). Catalysed by pantetheine hydrolase: 134041829, 134041830.
* N-((R)-Pantothenoyl)-L-cysteine => (R)-4'-Phosphopantothenoyl-L-cysteine. ATP + N-((R)-Pantothenoyl)-L-cysteine <=> ADP + (R)-4'-Phosphopantothenoyl-L-cysteine (R04391, EC 2.7.1.33). Catalysed by type II pantothenate kinase: PANK2, PANK1, PANK3.

[Modules complete in this genome]
* Pyrimidine degradation, uracil => beta-alanine, thymine => 3-aminoisobutanoate (M00046)
* Coenzyme A biosynthesis, pantothenate => CoA (M00120)
